Organism: Ruminococcus gnavus ATCC 29149, genome GCF_009831375.1 (Clostridia); 7 of 9 orthologous groups of one pathway present.

- SecA, Preprotein translocase subunit SecA (COG0653): RGna_RS17245 (WP_004844554.1, 856 aa)
- SecE, Preprotein translocase subunit SecE (COG0690): RGna_RS08955 (WP_004842372.1, 69 aa)
- SecG, Protein translocase subunit SecG (COG1314): RGna_RS14400 (WP_004841211.1, 80 aa)
- SecY, Preprotein translocase subunit SecY (COG0201): RGna_RS08185 (WP_004843583.1, 443 aa)
- Srp, Signal recognition particle GTPase Srp/Ffh (COG0541): RGna_RS06360 (WP_004841737.1, 450 aa)
- FtsY, Signal recognition particle GTPase FtsY (COG0552): RGna_RS02015 (WP_004843866.1, 316 aa)
- YidC, Membrane protein insertase Oxa1/YidC/SpoIIIJ (COG0706): RGna_RS11490 (WP_004841278.1, 432 aa)
Not found in this genome: SecB (COG1952), Oxa1 (COG1422)

Pathway or system: Sec pathway.
